Organism: Citreimonas salinaria. Proteins placed by automatic annotation (unreviewed entries).

Sub-pathway: sirohydrochlorin from precorrin-2
Step 1 of 1: precorrin-2 dehydrogenase (EC 1.3.1.76). Genes: SAMN05444340_105111 (A0A1H3IJS5)
  precorrin-2 + NAD(+) = sirohydrochlorin + NADH + 2 H(+) [RHEA:15613]

Not placed at a step:
Other members. Genes: SAMN05444340_105273 (A0A1H3IV94)

Pathway: siroheme biosynthesis (porphyrin-containing compound metabolism) in Citreimonas salinaria.
